Peptidoglycan biosynthesis in Pandoraea morbifera

Class: Cell wall biogenesis. Proteins placed by automatic annotation (unreviewed entries).

Member: D-alanine--D-alanine ligase (EC 6.3.2.4). Genes: ddl (PMO31116_01981, A0A5E4UEH0)
  2 D-alanine + ATP = D-alanyl-D-alanine + ADP + phosphate + H(+) [RHEA:11224]
Member: UDP-N-acetylmuramate dehydrogenase (EC 1.3.1.98). Genes: murB (PMO31116_03158, A0A5E4WD83)
  UDP-N-acetyl-alpha-D-muramate + NADP(+) = UDP-N-acetyl-3-O-(1-carboxyvinyl)-alpha-D-glucosamine + NADPH + H(+) [RHEA:12248]
Member: glutamate racemase (EC 5.1.1.3). Genes: murI (PMO31116_00764, A0A5E4SJ92)
  L-glutamate = D-glutamate [RHEA:12813]
Member: UDP-N-acetylmuramoyl-L-alanine--D-glutamate ligase (EC 6.3.2.9). Genes: murD (PMO31116_01985, A0A5E4UJT5)
  UDP-N-acetyl-alpha-D-muramoyl-L-alanine + D-glutamate + ATP = UDP-N-acetyl-alpha-D-muramoyl-L-alanyl-D-glutamate + ADP + phosphate + H(+) [RHEA:16429]
Member: UDP-N-acetylglucosamine 1-carboxyvinyltransferase (EC 2.5.1.7). Genes: murA (PMO31116_03692, A0A5E4X8L4)
  phosphoenolpyruvate + UDP-N-acetyl-alpha-D-glucosamine = UDP-N-acetyl-3-O-(1-carboxyvinyl)-alpha-D-glucosamine + phosphate [RHEA:18681]
Member: UDP-N-acetylmuramate--L-alanine ligase (EC 6.3.2.8). Genes: murC (PMO31116_01982, A0A5E4UJL1)
  UDP-N-acetyl-alpha-D-muramate + L-alanine + ATP = UDP-N-acetyl-alpha-D-muramoyl-L-alanine + ADP + phosphate + H(+) [RHEA:23372]
Member: UDP-N-acetylmuramoyl-L-alanyl-D-glutamate--2,6-diaminopimelate ligase (EC 6.3.2.13). Genes: murE (PMO31116_01988, A0A5E4UFX2)
  UDP-N-acetyl-alpha-D-muramoyl-L-alanyl-D-glutamate + meso-2,6-diaminopimelate + ATP = UDP-N-acetyl-alpha-D-muramoyl-L-alanyl-gamma-D-glutamyl-meso-2,6-diaminopimelate + ADP + phosphate + H(+) [RHEA:23676]
Member: peptidoglycan glycosyltransferase (EC 2.4.99.28). Genes: mrcA_1 (PMO31116_00616, A0A5E4S6J3), mrcA_2 (PMO31116_00966, A0A5E4SRU0), mrdB (PMO31116_01424, A0A5E4THV3), PMO31116_01616 (A0A5E4TXA5), mtgA (PMO31116_01921, A0A5E4UC87), ftsW (PMO31116_01984, A0A5E4UHK5), PMO31116_03725 (A0A5E4XA89)
  [GlcNAc-(1->4)-Mur2Ac(oyl-L-Ala-gamma-D-Glu-L-Lys-D-Ala-D-Ala)](n)-di-trans,octa-cis-undecaprenyl diphosphate + beta-D-GlcNAc-(1->4)-Mur2Ac(oyl-L-Ala-gamma-D-Glu-L-Lys-D-Ala-D-Ala)-di-trans,octa-cis-undecaprenyl diphosphate = [GlcNAc-(1->4)-Mur2Ac(oyl-L-Ala-gamma-D-Glu-L-Lys-D-Ala-D-Ala)](n+1)-di-trans,octa-cis-undecaprenyl diphosphate + di-trans,octa-cis-undecaprenyl diphosphate + H(+) [RHEA:23708]
Member: UDP-N-acetylmuramoyl-tripeptide--D-alanyl-D-alanine ligase (EC 6.3.2.10). Genes: murF (PMO31116_01987, A0A5E4UF08)
  D-alanyl-D-alanine + UDP-N-acetyl-alpha-D-muramoyl-L-alanyl-gamma-D-glutamyl-meso-2,6-diaminopimelate + ATP = UDP-N-acetyl-alpha-D-muramoyl-L-alanyl-gamma-D-glutamyl-meso-2,6-diaminopimeloyl-D-alanyl-D-alanine + ADP + phosphate + H(+) [RHEA:28374]
Member: phospho-N-acetylmuramoyl-pentapeptide-transferase (EC 2.7.8.13). Genes: mraY (PMO31116_01986, A0A5E4UEY7)
  UDP-N-acetyl-alpha-D-muramoyl-L-alanyl-gamma-D-glutamyl-meso-2,6-diaminopimeloyl-D-alanyl-D-alanine + di-trans,octa-cis-undecaprenyl phosphate = di-trans,octa-cis-undecaprenyl diphospho-N-acetyl-alpha-D-muramoyl-L-alanyl-D-glutamyl-meso-2,6-diaminopimeloyl-D-alanyl-D-alanine + UMP [RHEA:28386]
Member: undecaprenyldiphospho-muramoylpentapeptide beta-N-acetylglucosaminyltransferase (EC 2.4.1.227). Genes: murG (PMO31116_01983, A0A5E4UI36)
  di-trans,octa-cis-undecaprenyl diphospho-N-acetyl-alpha-D-muramoyl-L-alanyl-D-glutamyl-meso-2,6-diaminopimeloyl-D-alanyl-D-alanine + UDP-N-acetyl-alpha-D-glucosamine = di-trans,octa-cis-undecaprenyl diphospho-[N-acetyl-alpha-D-glucosaminyl-(1->4)]-N-acetyl-alpha-D-muramoyl-L-alanyl-D-glutamyl-meso-2,6-diaminopimeloyl-D-alanyl-D-alanine + UDP + H(+) [RHEA:31227]
Other members. Genes: dacC_1 (PMO31116_01161, A0A5E4T2V6), mrdA (PMO31116_01423, A0A5E4THN6), ftsI (PMO31116_01989, A0A5E4UIH4), ftsI (PMO31116_02128, A0A5E4UN04), murJ (PMO31116_03164, A0A5E4WBT5)
